DUMP biosynthesis in Poecilia reticulata

Class: Pyrimidine metabolism. Proteins placed by automatic annotation (unreviewed entries).

Sub-pathway: dUMP from dCTP (dUTP route)
Step 2 of 2: dUTP diphosphatase (EC 3.6.1.23). Genes: ENSPREG00000008810.1 (A0A3P9NU09)
  dUTP + H2O = dUMP + diphosphate + H(+) [RHEA:10248]
